Coenzyme F420 biosynthesis in Streptomyces candidus

Class: Cofactor biosynthesis. Proteins placed by automatic annotation (unreviewed entries).

Member: 2-phospho-L-lactate transferase (EC 2.7.8.28). Genes: fbiA (HNQ79_001794, A0A7X0HFG1)
  enolpyruvoyl-2-diphospho-5'-guanosine + 7,8-didemethyl-8-hydroxy-5-deazariboflavin = dehydro coenzyme F420-0 + GMP + H(+) [RHEA:27510]
Member: coenzyme F420-0:L-glutamate ligase (EC 6.3.2.31); coenzyme F420-1:gamma-L-glutamate ligase (EC 6.3.2.34); dehydro coenzyme F420 reductase (EC 1.3.8.17). Genes: fbiB (HNQ79_001795, A0A7X0HFP8)
  oxidized coenzyme F420-0 + GTP + L-glutamate = oxidized coenzyme F420-1 + GDP + phosphate + H(+) [RHEA:30555]
  oxidized coenzyme F420-1 + GTP + L-glutamate = oxidized coenzyme F420-2 + GDP + phosphate + H(+) [RHEA:30523]
  oxidized coenzyme F420-0 + FMN + H(+) = dehydro coenzyme F420-0 + FMNH2 [RHEA:60360]
